Dimethylallyl diphosphate biosynthesis in Chryseobacterium pennae

Class: Isoprenoid biosynthesis. Proteins placed by automatic annotation (unreviewed entries).

Other members. Genes: DRF65_12460 (A0A3D9C8R5)
